# Lipid metabolism > fatty acid metabolism > acetyl-CoA generation > plastidial acetyl-CoA synthetase

Organism: Cucumis sativus
Source: MapMan bin assignment (MapMan store resource 536)

Genes assigned to this bin (2):
- csav3_3g020130
- csav3_5g021900

Identifier: 5.1.2.3
Parent bin: Lipid metabolism > fatty acid metabolism > acetyl-CoA generation
